A KEGG organism pathway
Organism: Frankliniella occidentalis (western flower thrips) (Eukaryotes > Animals > Insects > other Insecta)
Genes are placed on KEGG's reference pathway by orthology. The organism may not use every step.

[Reaction sequence 1]
1) beta-D-Glucose 6-phosphate => D-Glucono-1,5-lactone 6-phosphate. beta-D-Glucose 6-phosphate + NADP+ <=> D-Glucono-1,5-lactone 6-phosphate + NADPH + H+ (R02736, EC 1.1.1.363, 1.1.1.49). Catalysed by glucose-6-phosphate 1-dehydrogenase: Zw (113201756). Alternatively: beta-D-Glucose 6-phosphate + NAD+ <=> D-Glucono-1,5-lactone 6-phosphate + NADH + H+ (R10907, EC 1.1.1.363). Catalysed by glucose-6-phosphate 1-dehydrogenase: Zw.
2) D-Glucono-1,5-lactone 6-phosphate => 6-Phospho-D-gluconate. D-Glucono-1,5-lactone 6-phosphate + H2O <=> 6-Phospho-D-gluconate (R02035, EC 3.1.1.31). Catalysed by 6-phosphogluconolactonase: 113211270.
3) 6-Phospho-D-gluconate => D-Ribulose 5-phosphate. 6-Phospho-D-gluconate + NADP+ <=> D-Ribulose 5-phosphate + CO2 + NADPH + H+ (R01528, EC 1.1.1.44). Catalysed by 6-phosphogluconate dehydrogenase: Pgd (113218219). Alternatively: 6-Phospho-D-gluconate + NAD+ <=> D-Ribulose 5-phosphate + CO2 + NADH + H+ (R10221, EC 1.1.1.343). Catalysed by 6-phosphogluconate dehydrogenase: Pgd.
4) D-Ribulose 5-phosphate <=> D-Xylulose 5-phosphate (R01529, EC 5.1.3.1). Catalysed by ribulose-phosphate 3-epimerase: Rpe (113208864).
5) From the product of step 3: D-Ribulose 5-phosphate <=> D-Ribose 5-phosphate. D-Ribose 5-phosphate <=> D-Ribulose 5-phosphate (R01056, EC 5.3.1.6). Catalysed by ribose 5-phosphate isomerase A: Rpi (113202506).
6) D-Ribose 5-phosphate + D-Xylulose 5-phosphate <=> Sedoheptulose 7-phosphate + D-Glyceraldehyde 3-phosphate. Sedoheptulose 7-phosphate + D-Glyceraldehyde 3-phosphate <=> D-Ribose 5-phosphate + D-Xylulose 5-phosphate (R01641, EC 2.2.1.1). Catalysed by transketolase: 113216888.
7) Sedoheptulose 7-phosphate + D-Glyceraldehyde 3-phosphate <=> D-Erythrose 4-phosphate + D-Fructose 6-phosphate (R08575, EC 2.2.1.2). Catalysed by transaldolase: Taldo (113213512).
8) D-Erythrose 4-phosphate + D-Xylulose 5-phosphate <=> D-Fructose 6-phosphate + D-Glyceraldehyde 3-phosphate. D-Fructose 6-phosphate + D-Glyceraldehyde 3-phosphate <=> D-Erythrose 4-phosphate + D-Xylulose 5-phosphate (R01067, EC 2.2.1.1). Catalysed by transketolase: 113216888.
9) D-Fructose 6-phosphate <=> alpha-D-Glucose 6-phosphate. alpha-D-Glucose 6-phosphate <=> D-Fructose 6-phosphate (R13199, EC 5.3.1.9). Catalysed by glucose-6-phosphate isomerase: Pgi (113209585).
10) alpha-D-Glucose 6-phosphate <=> beta-D-Glucose 6-phosphate (R02739, EC 5.3.1.9). Catalysed by glucose-6-phosphate isomerase: Pgi.

[Further reactions]
* D-Fructose 6-phosphate => D-Fructose 1,6-bisphosphate. ATP + D-Fructose 6-phosphate <=> ADP + D-Fructose 1,6-bisphosphate (R00756, EC 2.7.1.11). Catalysed by 6-phosphofructokinase 1: Pfk (113217647).
* D-Fructose 1,6-bisphosphate <=> D-Glyceraldehyde 3-phosphate. D-Fructose 1,6-bisphosphate <=> Glycerone phosphate + D-Glyceraldehyde 3-phosphate (R01068, EC 4.1.2.13). Catalysed by fructose-bisphosphate aldolase, class I: 113205804, Ald1 (113208513).
* D-Ribose 5-phosphate <=> 5-Phospho-alpha-D-ribose 1-diphosphate. ATP + D-Ribose 5-phosphate <=> AMP + 5-Phospho-alpha-D-ribose 1-diphosphate (R01049, EC 2.7.6.1). Catalysed by ribose-phosphate pyrophosphokinase: Prps (113209888).
* D-Fructose 1,6-bisphosphate => D-Fructose 6-phosphate. D-Fructose 1,6-bisphosphate + H2O <=> D-Fructose 6-phosphate + Orthophosphate (R00762, EC 3.1.3.11). Catalysed by fructose-1,6-bisphosphatase I: 113201745, fbp (113204097).
* alpha-D-Glucose 6-phosphate <=> beta-D-Fructose 6-phosphate (R02740, EC 5.3.1.9). Catalysed by glucose-6-phosphate isomerase: Pgi.
* D-Glycerate => 2-Phospho-D-glycerate. D-Glycerate + ATP <=> 2-Phospho-D-glycerate + ADP (R08572, EC 2.7.1.165). Catalysed by glycerate 2-kinase: 113205926.
* D-Glucono-1,5-lactone => D-Gluconic acid. D-Glucono-1,5-lactone + H2O <=> D-Gluconic acid (R01519, EC 3.1.1.17). Catalysed by gluconolactonase: 113207098, 113208457, 113210704.
* D-Ribose <=> D-Ribose 5-phosphate. ATP + D-Ribose <=> ADP + D-Ribose 5-phosphate (R01051, EC 2.7.1.15). Catalysed by ribokinase: 113218454.
* alpha-D-Ribose 1-phosphate <=> D-Ribose 5-phosphate (R01057, EC 5.4.2.2, 5.4.2.7). Catalysed by phosphoglucomutase: Pgm1 (113216737); phosphoglucomutase / phosphopentomutase: Pgm2a (113202846).
* Sedoheptulose => Sedoheptulose 7-phosphate. ATP + Sedoheptulose <=> ADP + Sedoheptulose 7-phosphate (R01844, EC 2.7.1.14). Catalysed by sedoheptulokinase: 113204083.
* 2-Deoxy-D-ribose 1-phosphate <=> 2-Deoxy-D-ribose 5-phosphate (R02749, EC 5.4.2.7). Catalysed by phosphoglucomutase / phosphopentomutase: Pgm2a.
* 2-Deoxy-D-ribose 5-phosphate <=> D-Glyceraldehyde 3-phosphate. 2-Deoxy-D-ribose 5-phosphate <=> D-Glyceraldehyde 3-phosphate + Acetaldehyde (R01066, EC 4.1.2.4). Catalysed by deoxyribose-phosphate aldolase: Dera (113212494).
* Deoxyribose <=> 2-Deoxy-D-ribose 5-phosphate. 2-Deoxy-D-ribose 5-phosphate + ADP <=> Deoxyribose + ATP (R02750, EC 2.7.1.15). Catalysed by ribokinase: 113218454.

This pathway is Pentose phosphate pathway - Frankliniella occidentalis (western flower thrips).
KEGG pathway foc00030
Class: Metabolism > Carbohydrate metabolism

[Modules complete in this genome]
* Pentose phosphate pathway (Pentose phosphate cycle) (M00004)
* PRPP biosynthesis, ribose-5P => PRPP (M00005)
* Pentose phosphate pathway, oxidative phase, glucose-6P => ribulose-5P (M00006)
* Pentose phosphate pathway, non-oxidative phase, fructose-6P => ribose-5P (M00007)
